Steroid degradation in Pseudomonas tohonis
Subsystem of 2725477.13 (emmamglass/ProbioticsAndWomensHealth), a genome-scale metabolic model of Pseudomonas tohonis. It holds 4 reactions and 11 genes.
The model file names no subsystems; reactions are grouped by the subsystem or pathway that their identifiers have in BiGG, VMH, KEGG or MetaCyc, so a group may be only a fragment of its pathway.
Gene identifiers with a prefix, such as cuh:BJN34_36040, appear to be sequence matches in KEGG and can belong to other species.

reaction | equation | compartment | EC | gene rule | PMID
rxn16660_c: 3-Hydroxy-9,10-Secoandrosta-1,3,5(10)-Triene-9,17-Dione,Fmnh2:Oxygen Oxidoreductase | 3-HSA + O2 + FMNH2 -> 3,4-Dihydroxy-9,10-secoandrosta-1,3,5(10)-triene-9,17-dione + H2O + FMN | cytosol | 1.14.14.12 | cuh:BJN34_36040 or psil:PMA3_11745 or gbi:PG2T_05165 or mav:MAV_0591 | -
rxn16701_c: Androsta-1,4-Diene-3,17-Dione,Nadh:Oxygen Oxidoreductase (9Alpha-Hydroxylating) | 1,4-Androstadiene-3,17-dione + NADH + O2 + H+ -> 9alpha-Hydroxyandrosta-1,4-diene-3,17-dione + H2O + NAD | cytosol | 1.14.13.142 | samy:DB32_002248 or rcr:NCTC10994_02986 or pbm:CL52_03850 or pve:UC34_06905 or pset:THL1_4407 | -
rxn16802_c: 5-androstene-3,17-dione delta5-delta4-isomerase | 5-Androstene-3,17-dione <-> Androstenedione | cytosol | 5.3.3.1 | hyn:F9K07_07025 | -
rxn16758_c: Cholesterol:Nad+ 3-Oxidoreductase | Cholesterol + NAD <-> Cholestenone + NADH + H+ | cytosol | 1.1.1.145, 5.3.3.1 | kbs:EPA93_33540 | -

Genes: cuh:BJN34_36040, psil:PMA3_11745, gbi:PG2T_05165, mav:MAV_0591, samy:DB32_002248, rcr:NCTC10994_02986, pbm:CL52_03850, pve:UC34_06905, pset:THL1_4407, hyn:F9K07_07025, kbs:EPA93_33540